Organism: Zea mays
Source: MapMan bin assignment (MapMan store resource 537)

Genes assigned to this bin (2):
- Zm00001d049649
- LOC100216648 (uncharacterized LOC100216648)

MapMan bin: Protein biosynthesis > organelle machinery > mitochondrial ribosome biogenesis > small ribosomal subunit proteome > component uS14m
Identifier: 17.6.1.3.13
Parent bin: Protein biosynthesis > organelle machinery > mitochondrial ribosome biogenesis > small ribosomal subunit proteome
